Propanoate degradation in Campylobacter geochelonis

Class: Organic acid metabolism. Proteins placed by automatic annotation (unreviewed entries).

Member: aconitate hydratase (EC 4.2.1.3); 2-methylisocitrate dehydratase (EC 4.2.1.99). Genes: acnB (ERS672216_01463, A0A128EI49)
  citrate = D-threo-isocitrate [RHEA:10336]
  (2S,3R)-3-hydroxybutane-1,2,3-tricarboxylate = 2-methyl-cis-aconitate + H2O [RHEA:17941]
